# Protein modification > acetylation > NatA N-terminal acetylase complex > catalytic component NAA10

Organism: Olea europaea
Source: MapMan bin assignment (PLAZA 5.0)

Genes assigned to this bin (2):
- Oeu014596.2
- Oeu047606.1

Identifier: 18.2.1.1
Parent bin: Protein modification > acetylation > NatA N-terminal acetylase complex
